Dimethylallyl diphosphate biosynthesis in Paramicrobacterium humi

Class: Isoprenoid biosynthesis. Proteins placed by automatic annotation (unreviewed entries).

Sub-pathway: dimethylallyl diphosphate from (2E)-4-hydroxy-3-methylbutenyl diphosphate
Step 1 of 1: 4-hydroxy-3-methylbut-2-enyl diphosphate reductase (EC 1.17.7.4). Genes: ispH (SAMN04489806_0033, A0A1H4IN88)
  dimethylallyl diphosphate + 2 oxidized [2Fe-2S]-[ferredoxin] + H2O = (2E)-4-hydroxy-3-methylbut-2-enyl diphosphate + 2 reduced [2Fe-2S]-[ferredoxin] + 2 H(+) [RHEA:24825]
  isopentenyl diphosphate + 2 oxidized [2Fe-2S]-[ferredoxin] + H2O = (2E)-4-hydroxy-3-methylbut-2-enyl diphosphate + 2 reduced [2Fe-2S]-[ferredoxin] + 2 H(+) [RHEA:24488]
